One subsystem of Chlorella Ohadii GEM (fayazsoleymani/c_ohadii_GEM), a genome-scale metabolic model of Chlorella ohadii: 3 reactions and 1 gene.
The model file names no subsystems; reactions are grouped by the subsystem or pathway that their identifiers have in BiGG, VMH, KEGG or MetaCyc, so a group may be only a fragment of its pathway.

reaction | equation | compartment | EC | gene rule | PMID
cucurbitadienol synthase | (3S)-2,3-epoxy-2,3-dihydrosqualene [endoplasmicReticulum] + 0.000248997 prot_KAI7837900.1 [0] => cucurbitadienol [endoplasmicReticulum] | several | 5.4.99.33 | KAI7837939.1 | -
camelliol C synthase | (3S)-2,3-epoxy-2,3-dihydrosqualene [endoplasmicReticulum] + 0.000169092 prot_KAI7837900.1 [0] => camelliol C [endoplasmicReticulum] | several | 5.4.99.38 | KAI7837939.1 | -
lupan-3beta,20-diol synthase | (3S)-2,3-epoxy-2,3-dihydrosqualene [endoplasmicReticulum] + H2O [endoplasmicReticulum] + 0.00029769 prot_KAI7837900.1 [0] => lupan-3beta,20-diol [endoplasmicReticulum] | several | 4.2.1.128 | KAI7837939.1 | -

Subsystem: Sesquiterpenoid and triterpenoid biosynthesis